Regulon: DCAR_023074 targets
Species: Daucus carota
Database: PlantRegMap
Method: promoter scan with the factor's binding motif, no further support

Genes with the motif in their promoter (390):
DCAR_000151, DCAR_000579, DCAR_000654, DCAR_000659, DCAR_000768, DCAR_000770, DCAR_000834, DCAR_000932, DCAR_001109, DCAR_001275, DCAR_001394, DCAR_001577, DCAR_001599, DCAR_001683, DCAR_001724, DCAR_001938, DCAR_002013, DCAR_002022, DCAR_002057, DCAR_002070, DCAR_002135, DCAR_002188, DCAR_002201, DCAR_002219, DCAR_002288,
DCAR_002315, DCAR_002361, DCAR_002428, DCAR_002443, DCAR_002495, DCAR_002573, DCAR_002627, DCAR_002636, DCAR_002680, DCAR_002706, DCAR_002956, DCAR_003014, DCAR_003114, DCAR_003249, DCAR_003250, DCAR_003260, DCAR_003335, DCAR_003438, DCAR_003505, DCAR_003555, DCAR_003591, DCAR_003606, DCAR_003618, DCAR_003640, DCAR_004047,
DCAR_004062, DCAR_004115, DCAR_004120, DCAR_004291, DCAR_004487, DCAR_004586, DCAR_004641, DCAR_004675, DCAR_004692, DCAR_004919, DCAR_004966, DCAR_005019, DCAR_005041, DCAR_005126, DCAR_005161, DCAR_005230, DCAR_005244, DCAR_005337, DCAR_005339, DCAR_005450, DCAR_005491, DCAR_005515, DCAR_005610, DCAR_005613, DCAR_005624,
DCAR_005751, DCAR_005871, DCAR_005974, DCAR_006016, DCAR_006058, DCAR_006160, DCAR_006190, DCAR_006297, DCAR_006495, DCAR_006552, DCAR_006558, DCAR_006593, DCAR_006595, DCAR_006638, DCAR_006661, DCAR_006680, DCAR_006699, DCAR_006723, DCAR_006754, DCAR_006793, DCAR_007004, DCAR_007044, DCAR_007082, DCAR_007155, DCAR_007215,
DCAR_007272, DCAR_007513, DCAR_007775, DCAR_007822, DCAR_007826, DCAR_007916, DCAR_008041, DCAR_008077, DCAR_008209, DCAR_008359, DCAR_008422, DCAR_008443, DCAR_008483, DCAR_008534, DCAR_008540, DCAR_008819, DCAR_008951, DCAR_008966, DCAR_008977, DCAR_009166, DCAR_009664, DCAR_009684, DCAR_009778, DCAR_009790, DCAR_009900,
DCAR_010325, DCAR_010354, DCAR_010403, DCAR_010519, DCAR_010659, DCAR_010689, DCAR_010691, DCAR_010715, DCAR_010726, DCAR_010774, DCAR_010945, DCAR_010966, DCAR_011282, DCAR_011338, DCAR_011358, DCAR_011363, DCAR_011378, DCAR_011473, DCAR_011812, DCAR_011961, DCAR_012325, DCAR_012478, DCAR_012608, DCAR_012611, DCAR_012645,
DCAR_012751, DCAR_012817, DCAR_012980, DCAR_013169, DCAR_013213, DCAR_013342, DCAR_013459, DCAR_013467, DCAR_013521, DCAR_013523, DCAR_013531, DCAR_013557, DCAR_013604, DCAR_013606, DCAR_013607, DCAR_013633, DCAR_013686, DCAR_013698, DCAR_013771, DCAR_013874, DCAR_013963, DCAR_013968, DCAR_014195, DCAR_014326, DCAR_014378,
DCAR_014490, DCAR_014498, DCAR_014657, DCAR_014871, DCAR_014978, DCAR_015001, DCAR_015163, DCAR_015290, DCAR_015444, DCAR_015716, DCAR_016043, DCAR_016353, DCAR_016465, DCAR_016518, DCAR_016642, DCAR_016682, DCAR_016716, DCAR_016751, DCAR_016795, DCAR_016814, DCAR_016955, DCAR_016984, DCAR_016998, DCAR_017063, DCAR_017099,
DCAR_017139, DCAR_017143, DCAR_017477, DCAR_017487, DCAR_017574, DCAR_017719, DCAR_017830, DCAR_017942, DCAR_017962, DCAR_017967, DCAR_018007, DCAR_018033, DCAR_018049, DCAR_018106, DCAR_018307, DCAR_018419, DCAR_018555, DCAR_018556, DCAR_018593, DCAR_018662, DCAR_018678, DCAR_018695, DCAR_018808, DCAR_018819, DCAR_019031,
DCAR_019223, DCAR_019242, DCAR_019409, DCAR_019498, DCAR_019513, DCAR_019605, DCAR_019614, DCAR_019679, DCAR_019825, DCAR_019929, DCAR_020089, DCAR_020315, DCAR_020332, DCAR_020381, DCAR_020410, DCAR_020434, DCAR_020439, DCAR_020636, DCAR_020687, DCAR_020916, DCAR_020991, DCAR_021092, DCAR_021193, DCAR_021220, DCAR_021303,
DCAR_021317, DCAR_021404, DCAR_021606, DCAR_021617, DCAR_021667, DCAR_021850, DCAR_021888, DCAR_021910, DCAR_022009, DCAR_022097, DCAR_022303, DCAR_022320, DCAR_022561, DCAR_022575, DCAR_022913, DCAR_022972, DCAR_022979, DCAR_023025, DCAR_023067, DCAR_023180, DCAR_023197, DCAR_023223, DCAR_023330, DCAR_023700, DCAR_023743,
DCAR_023924, DCAR_023954, DCAR_023976, DCAR_024025, DCAR_024175, DCAR_024187, DCAR_024227, DCAR_024300, DCAR_024349, DCAR_024380, DCAR_024501, DCAR_024736, DCAR_024885, DCAR_024972, DCAR_025015, DCAR_025068, DCAR_025082, DCAR_025083, DCAR_025085, DCAR_025532, DCAR_025549, DCAR_025829, DCAR_025857, DCAR_025895, DCAR_025896,
DCAR_026139, DCAR_026302, DCAR_026346, DCAR_026362, DCAR_026392, DCAR_026443, DCAR_026444, DCAR_026456, DCAR_026494, DCAR_026553, DCAR_026668, DCAR_026833, DCAR_026872, DCAR_026900, DCAR_026945, DCAR_026952, DCAR_026971, DCAR_027050, DCAR_027119, DCAR_027237, DCAR_027550, DCAR_027796, DCAR_027970, DCAR_027990, DCAR_028124,
DCAR_028147, DCAR_028294, DCAR_028718, DCAR_028759, DCAR_028809, DCAR_028829, DCAR_028922, DCAR_028957, DCAR_029051, DCAR_029113, DCAR_029117, DCAR_029125, DCAR_029136, DCAR_029236, DCAR_029286, DCAR_029294, DCAR_029411, DCAR_029604, DCAR_029660, DCAR_029668, DCAR_029707, DCAR_029770, DCAR_029801, DCAR_029805, DCAR_029826,
DCAR_029992, DCAR_030064, DCAR_030134, DCAR_030367, DCAR_030418, DCAR_030537, DCAR_030663, DCAR_030722, DCAR_030727, DCAR_030854, DCAR_030913, DCAR_030915, DCAR_030918, DCAR_030936, DCAR_030955, DCAR_031032, DCAR_031104, DCAR_031136, DCAR_031198, DCAR_031221, DCAR_031248, DCAR_031373, DCAR_031377, DCAR_031384, DCAR_031433,
DCAR_031514, DCAR_031519, DCAR_031565, DCAR_031634, DCAR_031669, DCAR_031714, DCAR_031738, DCAR_031803, DCAR_032041, DCAR_032065, DCAR_032324, DCAR_032334, DCAR_032363, DCAR_032381, DCAR_032395
